Organism: Populus trichocarpa
Source: PoplarCyc Gramene table (computationally predicted pathway/genome database)

Reaction steps:
1. an octanoyl-[acp] + a [lipoyl-carrier protein]-L-lysine => a [lipoyl-carrier protein] N6-octanoyl-L-lysine + a soluble [acyl-carrier protein] + H+ (EC 2.3.1.181)
   enzyme: lipoyl(octanoyl) transferase, encoded by GDPS-48010, GDPS-47733
2. 2 S-adenosyl-L-methionine + a [lipoyl-carrier protein] N6-octanoyl-L-lysine + an [Fe-S] cluster scaffold protein carrying a [4Fe-4S]+2 cluster + 6 H+ + 2 reduced ferredoxin [iron-sulfur] cluster => a [lipoyl-carrier protein]-N6-[(R)-dihydrolipoyl]-L-lysine + 2 5'-deoxyadenosine + 2 L-methionine + an [Fe-S] cluster scaffold protein + 2 S2- + 4 Fe2+ + 2 oxidized ferredoxin [iron-sulfur] cluster (EC 2.8.1.8)
   enzyme: lipoyl synthase, encoded by GDPS-51123, GDPS-50126, GDPS-51122, GDPS-48043, GDPS-52771, GDPS-53359, GDPS-53358

Genes (9): GDPS-48010, GDPS-47733, GDPS-51123, GDPS-50126, GDPS-51122, GDPS-48043, GDPS-52771, GDPS-53359, GDPS-53358

The pathway described above is: lipoate biosynthesis and incorporation I

Identifier: PWY0-501
Pathway class: Lipoate Biosynthesis and Salvage
Linked pathways: an octanoyl-[acp] -> palmitate biosynthesis II (bacteria and plants); an octanoyl-[acp] -> palmitate biosynthesis II (bacteria and plants)
Evidence in the reference record: experimental

Summary (from the reference record of this pathway):
In Arabidopsis, elements of the pathway for lipoate biosynthesis appear to be present in both chloroplasts and mitochondria [PMID 12062419]. Lipoate synthase is found in both of these organelles [PMID 9808738, 12062419]. There is also evidence that octanoyl-ACP is produced in spinach [PMID 1988450] and pea [PMID 10671542].
